Regulon: Araha.2880s0001 targets
Species: Arabidopsis halleri
Database: PlantRegMap
Method: promoter motif matches that lie in conserved elements or pass the FunTFBS conservation filter

Targets with a functional binding site (FunTFBS) (41):
Araha.0018s0010, Araha.0283s0005, Araha.0323s0002, Araha.0626s0009, Araha.0626s0010, Araha.0740s0008, Araha.12450s0003, Araha.1249s0004, Araha.12666s0019, Araha.12807s0003, Araha.1474s0006, Araha.16901s0006, Araha.1898s0002, Araha.1971s0002, Araha.1971s0007, Araha.2031s0005, Araha.21176s0007, Araha.2152s0032, Araha.22795s0004, Araha.2449s0006, Araha.26185s0003, Araha.3112s0006, Araha.35300s0001, Araha.35607s0009, Araha.3578s0002,
Araha.38036s0001, Araha.46031s0002, Araha.4747s0012, Araha.52435s0002, Araha.5353s0004, Araha.57288s0003, Araha.64658s0001, Araha.6604s0009, Araha.7329s0001, Araha.7395s0001, Araha.7505s0006, Araha.8063s0001, Araha.8614s0005, Araha.9006s0003, Araha.9118s0008, Araha.9216s0002

Targets with a motif in a conserved element (129):
Araha.12793s0003, Araha.3112s0007, Araha.24789s0006, Araha.26833s0001, Araha.4584s0004, Araha.12632s0023, Araha.4647s0004, Araha.5855s0005, Araha.13406s0001, Araha.9672s0003, Araha.34335s0003, Araha.12520s0001, Araha.6257s0016, Araha.5101s0001, Araha.6236s0017, Araha.5235s0002, Araha.7381s0006, Araha.3111s0003, Araha.2505s0001, Araha.3284s0007, Araha.1635s0001, Araha.2133s0001, Araha.6817s0003, Araha.5865s0001, Araha.17605s0002,
Araha.21147s0004, Araha.3305s0001, Araha.32082s0001, Araha.0858s0003, Araha.4425s0028, Araha.1729s0006, Araha.2901s0004, Araha.38526s0002, Araha.31166s0001, Araha.5485s0015, Araha.13658s0002, Araha.16488s0006, Araha.4414s0025, Araha.2561s0012, Araha.51168s0003, Araha.5618s0012, Araha.3802s0008, Araha.0971s0021, Araha.4830s0001, Araha.2124s0007, Araha.8689s0011, Araha.11630s0022, Araha.39649s0006, Araha.26665s0001, Araha.25327s0008,
Araha.1249s0001, Araha.38174s0003, Araha.2423s0005, Araha.1635s0006, Araha.7463s0002, Araha.13855s0002, Araha.6257s0008, Araha.9156s0001, Araha.1657s0015, Araha.1871s0010, Araha.1071s0002, Araha.7369s0014, Araha.2817s0011, Araha.8636s0001, Araha.13516s0001, Araha.9891s0002, Araha.2637s0001, Araha.3539s0012, Araha.2541s0010, Araha.13406s0002, Araha.10518s0002, Araha.39079s0004, Araha.11615s0005, Araha.5144s0005, Araha.7463s0003,
Araha.3451s0013, Araha.9059s0002, Araha.1964s0005, Araha.0550s0024, Araha.17390s0001, Araha.0393s0003, Araha.4687s0009, Araha.2901s0003, Araha.2124s0003, Araha.35607s0004, Araha.23810s0006, Araha.3696s0005, Araha.32726s0001, Araha.0303s0006, Araha.6257s0007, Araha.0684s0003, Araha.46031s0003, Araha.9773s0004, Araha.14454s0005, Araha.31003s0002, Araha.12964s0005, Araha.20205s0001, Araha.6345s0006, Araha.35607s0005, Araha.32804s0001,
Araha.1325s0009, Araha.2211s0002, Araha.7900s0012, Araha.12544s0008, Araha.3111s0001, Araha.5106s0002, Araha.7166s0007, Araha.4753s0001, Araha.16915s0001, Araha.11355s0006, Araha.30054s0002, Araha.2933s0005, Araha.5323s0007, Araha.5382s0001, Araha.1277s0003, Araha.1329s0014, Araha.22514s0003, Araha.21908s0004, Araha.0436s0003, Araha.3362s0052, Araha.2662s0002, Araha.10204s0001, Araha.4867s0001, Araha.0387s0003, Araha.6581s0003,
Araha.3403s0009, Araha.14454s0008, Araha.0024s0008, Araha.9614s0008
